One subsystem of Gut microbiome atlas model msp_0614, a genome-scale metabolic model of unclassified Muribaculaceae (metagenomic species pangenome msp_0614): 6 reactions.
The model file names no subsystems; reactions are grouped by the subsystem or pathway that their identifiers have in BiGG, VMH, KEGG or MetaCyc, so a group may be only a fragment of its pathway.

reaction | equation | compartment | EC | gene rule | PMID
S-Formylglutathione hydrolase | H2O + S-Formylglutathione => GSH + Formate + H+ | cytosol | 3.1.2.12 | - | -
rxn07849 | H2O + Formylmethanofuran <=> Formate + Methanofuran | cytosol | 1.2.99.5 | - | -
rxn03644 | D-arabino-6-Phospho-hex-3-ulose <=> D-fructose-6-phosphate | cytosol | 5.-.-.- | - | -
ATP:D-fructose-6-phosphate 1-phosphotransferase | ATP + D-fructose-6-phosphate => ADP + D-fructose-1,6-bisphosphate | cytosol | 2.7.1.11 | - | -
D-Fructose-1,6-bisphosphate 1-phosphohydrolase | H2O + D-fructose-1,6-bisphosphate => Phosphate + H+ + D-fructose-6-phosphate | cytosol | 3.1.3.11 | - | -
D-Fructose-1,6-bisphosphate D-glyceraldehyde-3-phosphate-lyase | D-fructose-1,6-bisphosphate <=> Glycerone-phosphate + Glyceraldehyde3-phosphate | cytosol | 4.1.2.13 | - | -

Subsystem: Methane metabolism